One subsystem of Gut microbiome atlas model msp_1679, a genome-scale metabolic model of unclassified Niameybacter (metagenomic species pangenome msp_1679): 8 reactions.
The model file names no subsystems; reactions are grouped by the subsystem or pathway that their identifiers have in BiGG, VMH, KEGG or MetaCyc, so a group may be only a fragment of its pathway.

- 2 Pyruvate + H+ → CO2 + ALCTT in the cytosol. 2-Acetolactate pyruvate-lyase (carboxylating) (EC 2.2.1.6, 4.1.3.18), no gene assigned.
- 2,3-Dihydroxy-isovalerate → H2O + 3-Methyl-2-oxobutanoate in the cytosol. 2,3-Dihydroxy-3-methylbutanoate hydro-lyase (EC 4.2.1.9), no gene assigned.
- ATP + PAN → ADP + 4-phosphopantothenate in the cytosol. ATP:pantothenate 4'-phosphotransferase (EC 2.7.1.33), no gene assigned.
- CTP + L-Cysteine + 4-phosphopantothenate → PPi + CMP + (R)-4'-Phosphopantothenoyl-L-cysteine in the cytosol. phosphopantothenate-cysteine ligase (EC 6.3.2.5), no gene assigned.
- H+ + (R)-4'-Phosphopantothenoyl-L-cysteine → CO2 + Phosphopantetheine in the cytosol. N-[(R)-4'-Phosphopantothenoyl]-L-cysteine carboxy-lyase (EC 4.1.1.36), no gene assigned.
- ATP + Phosphopantetheine ⇌ PPi + Dephospho-CoA in the cytosol. ATP:pantetheine-4'-phosphate adenylyltransferase (EC 2.7.7.3), no gene assigned.
- ATP + Dephospho-CoA → ADP + CoA in the cytosol. ATP:dephospho-CoA 3'-phosphotransferase (EC 2.7.1.24), no gene assigned.
- H2O + Dephospho-CoA → AMP + Phosphopantetheine in the cytosol. Dephospho-CoA nucleotidohydrolase (EC 3.6.1.9), no gene assigned.

Subsystem: Pantothenate and CoA biosynthesis